One subsystem of EMBL GEMs Meiothermus cerbereus DSM 11376, a genome-scale metabolic model of Meiothermus cerbereus DSM 11376: 3 reactions and 2 genes.
The model file names no subsystems; reactions are grouped by the subsystem or pathway that their identifiers have in BiGG, VMH, KEGG or MetaCyc, so a group may be only a fragment of its pathway.

1. FMN reductase  NADPH dependent
   FMN + H+ + NADPH -> NADP+ + Flavin mononucleotide reduced  (cytosol)
   Genes: WP_027876201.1

2. NADH dehydrogenase  Menaquinone 7  no proton
   H+ + NADH + Menaquinone 7 -> NAD+ + Menaquinol 7  (cytosol)
   Genes: WP_027876619.1

3. Nitrate reductase
   2 H+ [cytosol] + Nitrate [cytosol] + Menaquinol 7 [cytosol] -> H2O [cytosol] + Nitrite [cytosol] + 2 H+ [extracellular space] + Menaquinone 7 [cytosol]

Genes: WP_027876201.1, WP_027876619.1

Subsystem: Membrane bioenergetics